Organism: Pontibaca methylaminivorans. Proteins placed by automatic annotation (unreviewed entries).

Sub-pathway: UDP from UMP (UMPK route)
Step 1 of 1: UMP kinase (EC 2.7.4.22). Genes: pyrH (SAMN05421849_0588, A0A1R3WHN1)
  UMP + ATP = UDP + ADP [RHEA:24400]

Sub-pathway: CTP from UDP
Step 2 of 2: CTP synthase (glutamine hydrolyzing) (EC 6.3.4.2). Genes: pyrG (SAMN05421849_1683, A0A1R3WWG2)
  UTP + L-glutamine + ATP + H2O = CTP + L-glutamate + ADP + phosphate + 2 H(+) [RHEA:26426]
  L-glutamine + H2O = L-glutamate + NH4(+) [RHEA:15889]
  UTP + NH4(+) + ATP = CTP + ADP + phosphate + 2 H(+) [RHEA:16597]

Pathway: CTP biosynthesis via de novo pathway (pyrimidine metabolism) in Pontibaca methylaminivorans.
